Organism: Terasakiispira papahanaumokuakeensis. Proteins placed by automatic annotation (unreviewed entries).

Sub-pathway: FAD from FMN
Step 1 of 1: FAD synthase (EC 2.7.7.2); riboflavin kinase (EC 2.7.1.26). Genes: BFW38_14405 (A0A1E2VCG5)
  FMN + ATP + H(+) = FAD + diphosphate [RHEA:17237]
  riboflavin + ATP = FMN + ADP + H(+) [RHEA:14357]

Pathway: FAD biosynthesis (cofactor biosynthesis) in Terasakiispira papahanaumokuakeensis.
